Organism: Methylomonas denitrificans. Proteins placed by automatic annotation (unreviewed entries).

Sub-pathway: IMP from 5-formamido-1-(5-phospho-D-ribosyl)imidazole-4-carboxamide
Step 1 of 1: IMP cyclohydrolase (EC 3.5.4.10); phosphoribosylaminoimidazolecarboxamide formyltransferase (EC 2.1.2.3). Genes: purH (JT25_005070, A0A126T1A6)
  IMP + H2O = 5-formamido-1-(5-phospho-D-ribosyl)imidazole-4-carboxamide [RHEA:18445]
  (6R)-10-formyltetrahydrofolate + 5-amino-1-(5-phospho-beta-D-ribosyl)imidazole-4-carboxamide = 5-formamido-1-(5-phospho-D-ribosyl)imidazole-4-carboxamide + (6S)-5,6,7,8-tetrahydrofolate [RHEA:22192]

Sub-pathway: N(1)-(5-phospho-D-ribosyl)glycinamide from 5-phospho-alpha-D-ribose 1-diphosphate
Step 1 of 2: amidophosphoribosyltransferase (EC 2.4.2.14). Genes: purF (JT25_020740, A0A140E658)
  5-phospho-beta-D-ribosylamine + L-glutamate + diphosphate = 5-phospho-alpha-D-ribose 1-diphosphate + L-glutamine + H2O [RHEA:14905]
Step 2 of 2: phosphoribosylamine--glycine ligase (EC 6.3.4.13). Genes: purD (JT25_005075, A0A126T2C6)
  5-phospho-beta-D-ribosylamine + glycine + ATP = N(1)-(5-phospho-beta-D-ribosyl)glycinamide + ADP + phosphate + H(+) [RHEA:17453]

Sub-pathway: N(2)-formyl-N(1)-(5-phospho-D-ribosyl)glycinamide from N(1)-(5-phospho-D-ribosyl)glycinamide (formate route)
Step 1 of 1: phosphoribosylglycinamide formyltransferase 2 (EC 6.3.1.21). Genes: purT (JT25_016910, A0A126T7U6)
  N(1)-(5-phospho-beta-D-ribosyl)glycinamide + formate + ATP = N(2)-formyl-N(1)-(5-phospho-beta-D-ribosyl)glycinamide + ADP + phosphate + H(+) [RHEA:24829]

Sub-pathway: 5-amino-1-(5-phospho-D-ribosyl)imidazole from N(2)-formyl-N(1)-(5-phospho-D-ribosyl)glycinamide
Step 1 of 2: phosphoribosylformylglycinamidine synthase (EC 6.3.5.3). Genes: purL (JT25_021170, A0A140E6E1)
  N(2)-formyl-N(1)-(5-phospho-beta-D-ribosyl)glycinamide + L-glutamine + ATP + H2O = 2-formamido-N(1)-(5-O-phospho-beta-D-ribosyl)acetamidine + L-glutamate + ADP + phosphate + H(+) [RHEA:17129]
Step 2 of 2: phosphoribosylformylglycinamidine cyclo-ligase (EC 6.3.3.1). Genes: purM (JT25_016380, A0A126T7I6)
  2-formamido-N(1)-(5-O-phospho-beta-D-ribosyl)acetamidine + ATP = 5-amino-1-(5-phospho-beta-D-ribosyl)imidazole + ADP + phosphate + H(+) [RHEA:23032]

Sub-pathway: 5-amino-1-(5-phospho-D-ribosyl)imidazole-4-carboxylate from 5-amino-1-(5-phospho-D-ribosyl)imidazole (N5-CAIR route)
Step 1 of 2: 5-(carboxyamino)imidazole ribonucleotide synthase (EC 6.3.4.18). Genes: purK (JT25_021270, A0A140E6G0)
  5-amino-1-(5-phospho-beta-D-ribosyl)imidazole + hydrogencarbonate + ATP = 5-carboxyamino-1-(5-phospho-D-ribosyl)imidazole + ADP + phosphate + 2 H(+) [RHEA:19317]
Step 2 of 2: 5-(carboxyamino)imidazole ribonucleotide mutase (EC 5.4.99.18). Genes: purE (JT25_021275, A0A140E6G1)
  5-carboxyamino-1-(5-phospho-D-ribosyl)imidazole + H(+) = 5-amino-1-(5-phospho-D-ribosyl)imidazole-4-carboxylate [RHEA:13193]

Sub-pathway: 5-amino-1-(5-phospho-D-ribosyl)imidazole-4-carboxamide from 5-amino-1-(5-phospho-D-ribosyl)imidazole-4-carboxylate
Step 1 of 2: phosphoribosylaminoimidazolesuccinocarboxamide synthase (EC 6.3.2.6). Genes: purC (JT25_007155, A0A126T2F5)
  5-amino-1-(5-phospho-D-ribosyl)imidazole-4-carboxylate + L-aspartate + ATP = (2S)-2-[5-amino-1-(5-phospho-beta-D-ribosyl)imidazole-4-carboxamido]succinate + ADP + phosphate + 2 H(+) [RHEA:22628]
Step 2 of 2: adenylosuccinate lyase (EC 4.3.2.2). Genes: JT25_004030 (A0A140E5I8)
  N(6)-(1,2-dicarboxyethyl)-AMP = fumarate + AMP [RHEA:16853]
  (2S)-2-[5-amino-1-(5-phospho-beta-D-ribosyl)imidazole-4-carboxamido]succinate = 5-amino-1-(5-phospho-beta-D-ribosyl)imidazole-4-carboxamide + fumarate [RHEA:23920]

Pathway: IMP biosynthesis via de novo pathway (purine metabolism) in Methylomonas denitrificans.
